Nitrate reduction (denitrification) in Paracoccus solventivorans

Class: Nitrogen metabolism. Proteins placed by automatic annotation (unreviewed entries).

Sub-pathway: dinitrogen from nitrate
Step 4 of 4: nitrous-oxide reductase (EC 1.7.2.4). Genes: nosZ (SAMN05444389_10821, A0A1M7IAG2)
  N2 + 2 Fe(III)-[cytochrome c] + H2O = nitrous oxide + 2 Fe(II)-[cytochrome c] + 2 H(+) [RHEA:43108]
